Glyoxylate cycle in Streptomyces longwoodensis

Class: Carbohydrate metabolism. Proteins placed by automatic annotation (unreviewed entries).

Sub-pathway: (S)-malate from isocitrate
Step 2 of 2: malate synthase (EC 2.3.3.9). Genes: AQJ30_06450 (A0A101R248)
  glyoxylate + acetyl-CoA + H2O = (S)-malate + CoA + H(+) [RHEA:18181]
